Organism: Brevibacterium rongguiense. Proteins placed by automatic annotation (unreviewed entries).

Sub-pathway: CDP-diacylglycerol from sn-glycerol 3-phosphate
Step 3 of 3: phosphatidate cytidylyltransferase (EC 2.7.7.41). Genes: GSY69_09020 (A0A6N9H9C3)
  a 1,2-diacyl-sn-glycero-3-phosphate + CTP + H(+) = a CDP-1,2-diacyl-sn-glycerol + diphosphate [RHEA:16229]

Pathway: CDP-diacylglycerol biosynthesis (phospholipid metabolism) in Brevibacterium rongguiense.
